MapMan bin: Photosynthesis > calvin cycle > ribulose-1,5-bisphosphat carboxylase/oxygenase (RuBisCo) activity > RuBisCo regulation
Species: Aquilegia oxysepala
Database: MapMan bin assignment (PLAZA 5.0)
Identifier: 1.2.1.3
Parent bin: Photosynthesis > calvin cycle > ribulose-1,5-bisphosphat carboxylase/oxygenase (RuBisCo) activity
Child terms with annotated genes: Photosynthesis > calvin cycle > ribulose-1,5-bisphosphat carboxylase/oxygenase (RuBisCo) activity > RuBisCo regulation > lysine N-methyltransferase (RbcMT) (1); Photosynthesis > calvin cycle > ribulose-1,5-bisphosphat carboxylase/oxygenase (RuBisCo) activity > RuBisCo regulation > ATP-dependent activase (RCA) (2); Photosynthesis > calvin cycle > ribulose-1,5-bisphosphat carboxylase/oxygenase (RuBisCo) activity > RuBisCo regulation > xylulose-1,5-bisphosphate phosphatase (CbbY) (1); Photosynthesis > calvin cycle > ribulose-1,5-bisphosphat carboxylase/oxygenase (RuBisCo) activity > RuBisCo regulation > carboxy-D-arabinitol-1-phosphatase (CA1PP) (1); Photosynthesis > calvin cycle > ribulose-1,5-bisphosphat carboxylase/oxygenase (RuBisCo) activity > RuBisCo regulation > rbcL-mRNA stability factor (MRL1) (1)

Photosynthesis > calvin cycle > ribulose-1,5-bisphosphat carboxylase/oxygenase (RuBisCo) activity > RuBisCo regulation > lysine N-methyltransferase (RbcMT) (1):
Aqoxy3G03473

Photosynthesis > calvin cycle > ribulose-1,5-bisphosphat carboxylase/oxygenase (RuBisCo) activity > RuBisCo regulation > ATP-dependent activase (RCA) (2):
Aqoxy1G00872, Aqoxy2G02306

Photosynthesis > calvin cycle > ribulose-1,5-bisphosphat carboxylase/oxygenase (RuBisCo) activity > RuBisCo regulation > xylulose-1,5-bisphosphate phosphatase (CbbY) (1):
Aqoxy3G01325

Photosynthesis > calvin cycle > ribulose-1,5-bisphosphat carboxylase/oxygenase (RuBisCo) activity > RuBisCo regulation > carboxy-D-arabinitol-1-phosphatase (CA1PP) (1):
Aqoxy2G01378

Photosynthesis > calvin cycle > ribulose-1,5-bisphosphat carboxylase/oxygenase (RuBisCo) activity > RuBisCo regulation > rbcL-mRNA stability factor (MRL1) (1):
Aqoxy5G01766
